# Cytoskeleton organisation > microtubular network > microtubule Tubulin heterodimer formation > gamma-Tubulin Ring Complex (gamma-TuRC) > gamma tubulin component TUG1

Organism: Glycine max
Source: MapMan bin assignment (PLAZA 5.0)

Genes assigned to this bin (2):
- TUBG1 (tubulin gamma-1 chain)
- TUBG2 (tubulin gamma-2 chain)

Identifier: 20.1.2.1.1
Parent bin: Cytoskeleton organisation > microtubular network > microtubule Tubulin heterodimer formation > gamma-Tubulin Ring Complex (gamma-TuRC)
